Organism: Quercus lobata
Source: MapMan bin assignment (PLAZA 5.0)

Genes assigned to this bin (1):
- GC5 (golgin Putative 5)

MapMan bin: Vesicle trafficking > post-Golgi trafficking > vesicle tethering > Golgin-mediated tethering > golgin (GC5/TMF)
Identifier: 22.3.4.10.6
Parent bin: Vesicle trafficking > post-Golgi trafficking > vesicle tethering > Golgin-mediated tethering
